Pentose phosphate pathway - Shewanella vesiculosa
KEGG pathway svm00030
Organism: Shewanella vesiculosa (Prokaryotes > Bacteria > other Gammaproteobacteria > Shewanella)
The steps and any description are KEGG's general ones. This genome's genes are matched to them by orthology.
Only part of this genome's gene assignments is listed here.
Class: Metabolism > Carbohydrate metabolism

The pentose phosphate pathway is a process of glucose turnover that produces NADPH as reducing equivalents and pentoses as essential parts of nucleotides. There are two different phases in the pathway. One is irreversible oxidative phase in which glucose-6P is converted to ribulose-5P by oxidative decarboxylation, and NADPH is generated. The other is reversible non-oxidative phase in which phosphorylated sugars are interconverted to generate xylulose-5P, ribulose-5P, and ribose-5P. Phosphoribosyl pyrophosphate (PRPP) formed from ribose-5P is an activated compound used in the biosynthesis of histidine and purine/pyrimidine nucleotides. This pathway map also shows the Entner-Doudoroff pathway where 6-P-gluconate is dehydrated and then cleaved into pyruvate and glyceraldehyde-3P.

Pentose phosphate pathway, oxidative phase, glucose-6P => ribulose-5P (module M00006, complete in this genome):
1. beta-D-Glucose 6-phosphate => D-Glucono-1,5-lactone 6-phosphate. beta-D-Glucose 6-phosphate + NADP+ <=> D-Glucono-1,5-lactone 6-phosphate + NADPH + H+ (R02736, EC 1.1.1.363, 1.1.1.49). Catalysed by glucose-6-phosphate 1-dehydrogenase: zwf (KDH10_000861). Alternatively: beta-D-Glucose 6-phosphate + NAD+ <=> D-Glucono-1,5-lactone 6-phosphate + NADH + H+ (R10907, EC 1.1.1.363). Catalysed by glucose-6-phosphate 1-dehydrogenase: zwf.
2. D-Glucono-1,5-lactone 6-phosphate => 6-Phospho-D-gluconate. D-Glucono-1,5-lactone 6-phosphate + H2O <=> 6-Phospho-D-gluconate (R02035, EC 3.1.1.31). Catalysed by 6-phosphogluconolactonase: pgl (KDH10_000862).
3. 6-Phospho-D-gluconate => D-Ribulose 5-phosphate. 6-Phospho-D-gluconate + NADP+ <=> D-Ribulose 5-phosphate + CO2 + NADPH + H+ (R01528, EC 1.1.1.44). Catalysed by 6-phosphogluconate dehydrogenase: gndA (KDH10_000194). Alternatively: 6-Phospho-D-gluconate + NAD+ <=> D-Ribulose 5-phosphate + CO2 + NADH + H+ (R10221, EC 1.1.1.343). Catalysed by 6-phosphogluconate dehydrogenase: gndA.

Pentose phosphate pathway (Pentose phosphate cycle) (module M00004, partly present):
1. beta-D-Glucose 6-phosphate => D-Glucono-1,5-lactone 6-phosphate. Reaction R02736 (zwf), as in step 1 of module M00006. Alternatively: Reaction R10907 (zwf), as in step 1 of module M00006.
2. D-Glucono-1,5-lactone 6-phosphate => 6-Phospho-D-gluconate. Reaction R02035 (pgl), as in step 2 of module M00006.
3. 6-Phospho-D-gluconate => D-Ribulose 5-phosphate. Reaction R01528 (gndA), as in step 3 of module M00006. Alternatively: Reaction R10221 (gndA), as in step 3 of module M00006.
4. D-Ribulose 5-phosphate <=> D-Xylulose 5-phosphate (R01529, EC 5.1.3.1). Catalysed by ribulose-phosphate 3-epimerase: rpe (KDH10_002646).
5. From the product of step 3: D-Ribulose 5-phosphate <=> D-Ribose 5-phosphate. D-Ribose 5-phosphate <=> D-Ribulose 5-phosphate (R01056, EC 5.3.1.6). Catalysed by ribose 5-phosphate isomerase A: rpiA (KDH10_002167).
6. D-Ribose 5-phosphate + D-Xylulose 5-phosphate <=> Sedoheptulose 7-phosphate + D-Glyceraldehyde 3-phosphate. Reaction R01641.
7. Sedoheptulose 7-phosphate + D-Glyceraldehyde 3-phosphate <=> D-Erythrose 4-phosphate + D-Fructose 6-phosphate (R08575, EC 2.2.1.2). Catalysed by transaldolase: tal (KDH10_000016).
8. D-Erythrose 4-phosphate + D-Xylulose 5-phosphate <=> D-Fructose 6-phosphate + D-Glyceraldehyde 3-phosphate. Reaction R01067.
9. D-Fructose 6-phosphate <=> alpha-D-Glucose 6-phosphate. Reaction R13199.
10. alpha-D-Glucose 6-phosphate <=> beta-D-Glucose 6-phosphate. Reaction R02739.

Further reactions:
D-Fructose 1,6-bisphosphate <=> D-Glyceraldehyde 3-phosphate. D-Fructose 1,6-bisphosphate <=> Glycerone phosphate + D-Glyceraldehyde 3-phosphate (R01068, EC 4.1.2.13). Catalysed by fructose-bisphosphate aldolase, class II: KDH10_003864.
D-Fructose 1,6-bisphosphate => D-Fructose 6-phosphate. D-Fructose 1,6-bisphosphate + H2O <=> D-Fructose 6-phosphate + Orthophosphate (R00762, EC 3.1.3.11). Catalysed by fructose-1,6-bisphosphatase I: KDH10_002494.
D-Gluconic acid => 6-Phospho-D-gluconate. ATP + D-Gluconic acid <=> ADP + 6-Phospho-D-gluconate (R01737, EC 2.7.1.12). Catalysed by gluconokinase: KDH10_002716.
D-Ribose <=> D-Ribose 5-phosphate. ATP + D-Ribose <=> ADP + D-Ribose 5-phosphate (R01051, EC 2.7.1.15). Catalysed by ribokinase: rbsK (KDH10_003108).
alpha-D-Ribose 1-phosphate <=> D-Ribose 5-phosphate (R01057, EC 5.4.2.2). Catalysed by phosphoglucomutase: KDH10_000883.
2-Deoxy-D-ribose 5-phosphate <=> D-Glyceraldehyde 3-phosphate. 2-Deoxy-D-ribose 5-phosphate <=> D-Glyceraldehyde 3-phosphate + Acetaldehyde (R01066, EC 4.1.2.4). Catalysed by deoxyribose-phosphate aldolase: deoC (KDH10_001969).
Deoxyribose <=> 2-Deoxy-D-ribose 5-phosphate. 2-Deoxy-D-ribose 5-phosphate + ADP <=> Deoxyribose + ATP (R02750, EC 2.7.1.15). Catalysed by ribokinase: rbsK.

Modules complete in this genome:
Pentose phosphate pathway, oxidative phase, glucose-6P => ribulose-5P (M00006)
Entner-Doudoroff pathway, glucose-6P => glyceraldehyde-3P + pyruvate (M00008)
